WDR74: predicted functional interactions
Reactome functional interaction network. Organism: Homo sapiens.

- WDR74 has a predicted functional interaction (classifier score) with BOP1 (0.98), BRIX1 (0.90), BYSL (0.90), DDX56 (0.90), DHX37 (0.92), EBNA1BP2 (0.88), FTSJ3 (0.89), GTPBP4 (0.88), MAK16 (0.89), NOC4L (0.91), NOP56 (0.93), NSA2 (0.89), NSUN5 (0.91), PAK1IP1 (0.89), PDCD11 (0.96), PPAN (0.88), PUS7 (0.89), RPF1 (0.94), RRP1 (0.91), RRP1B (0.96), RRP9 (0.92), RRS1 (0.94), RSL24D1 (0.88), UTP14A (0.91), UTP18 (0.89), WDR12 (0.90).